S-adenosyl-L-methionine biosynthesis in Dichotomicrobium thermohalophilum

Class: Amino-acid biosynthesis. Proteins placed by automatic annotation (unreviewed entries).

Sub-pathway: S-adenosyl-L-methionine from L-methionine
Step 1 of 1: methionine adenosyltransferase (EC 2.5.1.6). Genes: metK (BXY53_2432, A0A397PML0)
  L-methionine + ATP + H2O = S-adenosyl-L-methionine + phosphate + diphosphate [RHEA:21080]
